Methylamine degradation in Stakelama pacifica

Class: One-carbon metabolism. Proteins placed by automatic annotation (unreviewed entries).

Other members. Genes: EV664_11455 (A0A4R6FCS0)
